A KEGG organism pathway
Organism: Candidatus Nitrosocaldus cavascurensis (Prokaryotes > Archaea > Nitrososphaerota > Nitrosocaldus)
Genes are placed on KEGG's reference pathway by orthology. The organism may not use every step.

[Reaction sequence 1 (genes listed for only part of it)]
1. 3-Methyl-2-oxobutanoic acid => 2-Dehydropantoate. 5,10-Methylenetetrahydrofolate + 3-Methyl-2-oxobutanoic acid + H2O <=> Tetrahydrofolate + 2-Dehydropantoate (R01226, EC 2.1.2.11). Catalysed by 3-methyl-2-oxobutanoate hydroxymethyltransferase: panB (NCAV_0023).
2. 2-Dehydropantoate <=> (R)-Pantoate. Reaction R02472. No gene is listed for this step.
3. (R)-Pantoate => (R)-4-Phosphopantoate. ATP + (R)-Pantoate <=> ADP + (R)-4-Phosphopantoate (R09378, EC 2.7.1.169). Catalysed by pantoate kinase: NCAV_0021.
4. (R)-4-Phosphopantoate => D-4'-Phosphopantothenate. ATP + (R)-4-Phosphopantoate + beta-Alanine <=> AMP + Diphosphate + D-4'-Phosphopantothenate (R09379, EC 6.3.2.36). Catalysed by 4-phosphopantoate---beta-alanine ligase: NCAV_0022.
5. D-4'-Phosphopantothenate => (R)-4'-Phosphopantothenoyl-L-cysteine. CTP + D-4'-Phosphopantothenate + L-Cysteine <=> CMP + Diphosphate + (R)-4'-Phosphopantothenoyl-L-cysteine (R04231, EC 6.3.2.5). Catalysed by phosphopantothenoylcysteine decarboxylase / phosphopantothenate---cysteine ligase: coaBC (NCAV_0024).
6. (R)-4'-Phosphopantothenoyl-L-cysteine => Pantetheine 4'-phosphate. (R)-4'-Phosphopantothenoyl-L-cysteine <=> Pantetheine 4'-phosphate + CO2 (R03269, EC 4.1.1.36). Catalysed by phosphopantothenoylcysteine decarboxylase / phosphopantothenate---cysteine ligase: coaBC.
7. Pantetheine 4'-phosphate <=> Dephospho-CoA. ATP + Pantetheine 4'-phosphate <=> Diphosphate + Dephospho-CoA (R03035, EC 2.7.7.3). Catalysed by pantetheine-phosphate adenylyltransferase: coaD (NCAV_1466).
8. Dephospho-CoA => CoA. GTP + Dephospho-CoA <=> GDP + CoA (R12608, EC 2.7.1.237). Catalysed by GTP-dependent dephospho-CoA kinase: NCAV_0850.

[Further reactions]
- L-Valine <=> 3-Methyl-2-oxobutanoic acid. L-Valine + 2-Oxoglutarate <=> 3-Methyl-2-oxobutanoic acid + L-Glutamate (R01214, EC 2.6.1.42). Catalysed by branched-chain amino acid aminotransferase: ilvE (NCAV_0437), ilvE (NCAV_0866).
- Pyruvate => (S)-2-Acetolactate. (S)-2-Acetolactate + CO2 <=> 2 Pyruvate (R00226, EC 2.2.1.6). Catalysed by acetolactate synthase I/II/III large subunit: ilvI (NCAV_1236); acetolactate synthase I/III small subunit: ilvH (NCAV_1235).
- (S)-2-Acetolactate => (R)-2,3-Dihydroxy-3-methylbutanoate. (R)-2,3-Dihydroxy-3-methylbutanoate + NADP+ <=> (S)-2-Acetolactate + NADPH + H+ (R04439, EC 1.1.1.86). Catalysed by ketol-acid reductoisomerase: ilvC (NCAV_0632).
- (R)-2,3-Dihydroxy-3-methylbutanoate => 3-Methyl-2-oxobutanoic acid. (R)-2,3-Dihydroxy-3-methylbutanoate <=> 3-Methyl-2-oxobutanoic acid + H2O (R04441, EC 4.2.1.9). Catalysed by dihydroxy-acid dehydratase: ilvD (NCAV_1166).
- 5,6-Dihydrouracil => 3-Ureidopropionate. 5,6-Dihydrouracil + H2O <=> 3-Ureidopropionate (R02269, EC 3.5.2.2). Catalysed by dihydropyrimidinase: HGP (NCAV_1313).

The pathway described above: Pantothenate and CoA biosynthesis - Candidatus Nitrosocaldus cavascurensis
KEGG pathway ncv00770
Class: Metabolism > Metabolism of cofactors and vitamins

[Modules complete in this genome]
- Valine/isoleucine biosynthesis, pyruvate => valine / 2-oxobutanoate => isoleucine (M00019)
